A KEGG organism pathway
Organism: Methanococcoides mangrovi FTZ1
Genes are placed on KEGG's reference pathway by orthology. The organism may not use every step.
Only part of this genome's gene assignments is listed here.

## Reactions
* Propanoate <=> Propanoyl-CoA. ATP + Propanoate + CoA <=> ADP + Orthophosphate + Propanoyl-CoA (R00920, EC 6.2.1.13). Catalysed by acetate---CoA ligase (ADP-forming): acs (ACR3I3_04805).

The pathway described above: Propanoate metabolism - Methanococcoides mangrovi FTZ1
KEGG pathway mmap00640
Class: Metabolism > Carbohydrate metabolism
